EMBL GEMs Aneurinibacillus thermoaerophilus L 420 91: Glycerophospholipid metabolism
Organism: Aneurinibacillus thermoaerophilus L 420 91
107 reactions and 15 genes.
The model file names no subsystems; reactions are grouped by the subsystem or pathway that their identifiers have in BiGG, VMH, KEGG or MetaCyc, so a group may be only a fragment of its pathway.

- 2-Acyl-sn-glycero-3-phosphoglycerol (n-C12:0) + ATP + Dodecanoate (n-C12:0) -> AMP + Phosphatidylglycerol (didodecanoyl, n-C12:0) + Diphosphate in the cytosol. 2-acyl-glycerophospho-glycerol acyltransferase (n-C12:0), encoded by WP_091261516.1.
- 2-Acyl-sn-glycero-3-phosphoglycerol (n-C14:0) + ATP + Tetradecanoate (n-C14:0) -> AMP + Phosphatidylglycerol (ditetradecanoyl, n-C14:0) + Diphosphate in the cytosol. 2-acyl-glycerophospho-glycerol acyltransferase (n-C14:0), encoded by WP_091261516.1.
- 2-Acyl-sn-glycero-3-phosphoglycerol (n-C16:0) + ATP + Hexadecanoate (n-C16:0) -> AMP + Phosphatidylglycerol (dihexadecanoyl, n-C16:0) + Diphosphate in the cytosol. 2-acyl-glycerophospho-glycerol acyltransferase (n-C16:0), encoded by WP_091261516.1.
- 2-Acyl-sn-glycero-3-phosphoglycerol (n-C16:1) + ATP + Hexadecenoate (n-C16:1) -> AMP + Phosphatidylglycerol (dihexadec-9-enoyl, n-C16:1) + Diphosphate in the cytosol. 2-acyl-glycerophospho-glycerol acyltransferase (n-C16:1), encoded by WP_091261516.1.
- 2-Acyl-sn-glycero-3-phosphoglycerol (n-C18:1) + ATP + Octadecenoate (n-C18:1) -> AMP + Phosphatidylglycerol (dioctadec-11-enoyl, n-C18:1) + Diphosphate in the cytosol. 2-acyl-glycerophospho-glycerol acyltransferase (n-C18:1), encoded by WP_091261516.1.
- Dodecanoyl-ACP (n-C12:0ACP) + H+ + Phosphate -> Acyl carrier protein + Dodecanoly-phosphate (n-C12:0) in the cytosol. Acyl-(acyl carrier protein):phosphate acyltransferase (C12:0), encoded by plsX [WP_057898368_1].
- Dodecanoly-phosphate (n-C12:0) + Glycerol 3-phosphate -> 1-dodecanoyl-sn-glycerol 3-phosphate + H+ + Phosphate in the cytosol. Acyl-phosphate:glycerol-3-phosphate acyltransferase (C12:0), encoded by WP_057900369.1.
- 1-dodecanoyl-sn-glycerol 3-phosphate + Dodecanoyl-ACP (n-C12:0ACP) -> Acyl carrier protein + 1,2-didodecanoyl-sn-glycerol 3-phosphate in the cytosol. 1-tetradecanoyl-sn-glycerol 3-phosphate O-acyltransferase (n-C12:0) (EC 2.3.1.51), no gene assigned.
- CTP + H+ + 1,2-didodecanoyl-sn-glycerol 3-phosphate -> CDP-1,2-didodecanoylglycerol + Diphosphate in the cytosol. CDP-diacylglycerol synthetase (n-C12:0) (EC 2.7.7.41), encoded by K3F53_RS11380 [WP_057898446_1].
- CDP-1,2-didodecanoylglycerol + L-Serine -> CMP + H+ + Phosphatidylserine (didodecanoyl, n-C12:0) in the cytosol. Phosphatidylserine syntase (n-C12:0) (EC 2.7.8.8), encoded by pssA [WP_057897094_1] or pssA [WP_057899834_1].
- H+ + Phosphatidylserine (didodecanoyl, n-C12:0) -> CO2 + Phosphatidylethanolamine (didodecanoyl, n-C12:0) in the cytosol. Phosphatidylserine decarboxylase (n-C12:0) (EC 4.1.1.65), encoded by asd [WP_091259795_1].
- H2O + 1,2-didodecanoyl-sn-glycerol 3-phosphate -> 1,2-Diacyl-sn-glycerol (didodecanoyl, n-C12:0) + Phosphate in the cytosol. Phosphatidate phosphatase (n-C12:0), no gene assigned.
- 1,2-Diacyl-sn-glycerol (didodecanoyl, n-C12:0) + ATP -> ADP + H+ + 1,2-didodecanoyl-sn-glycerol 3-phosphate in the cytosol. Diacylglycerol kinase (n-C12:0), encoded by WP_091260263.1.
- H+ + Myristoyl-ACP (n-C14:0ACP) + Phosphate -> Acyl carrier protein + Tetradecanoyl-phosphate (n-C14:0) in the cytosol. Acyl-(acyl carrier protein):phosphate acyltransferase (C14:0), encoded by plsX [WP_057898368_1].
- Glycerol 3-phosphate + Tetradecanoyl-phosphate (n-C14:0) -> 1-tetradecanoyl-sn-glycerol 3-phosphate + H+ + Phosphate in the cytosol. Acyl-phosphate:glycerol-3-phosphate acyltransferase (C14:0), encoded by WP_057900369.1.
- 1-tetradecanoyl-sn-glycerol 3-phosphate + Myristoyl-ACP (n-C14:0ACP) -> Acyl carrier protein + 1,2-ditetradecanoyl-sn-glycerol 3-phosphate in the cytosol. 1-tetradecanoyl-sn-glycerol 3-phosphate O-acyltransferase (n-C14:0) (EC 2.3.1.51), no gene assigned.
- CTP + H+ + 1,2-ditetradecanoyl-sn-glycerol 3-phosphate -> CDP-1,2-ditetradecanoylglycerol + Diphosphate in the cytosol. CDP-diacylglycerol synthetase (n-C14:0) (EC 2.7.7.41), encoded by K3F53_RS11380 [WP_057898446_1].
- CDP-1,2-ditetradecanoylglycerol + L-Serine -> CMP + H+ + Phosphatidylserine (ditetradecanoyl, n-C14:0) in the cytosol. Phosphatidylserine syntase (n-C14:0), encoded by pssA [WP_057897094_1] or pssA [WP_057899834_1].
- H+ + Phosphatidylserine (ditetradecanoyl, n-C14:0) -> CO2 + Phosphatidylethanolamine (ditetradecanoyl, n-C14:0) in the cytosol. Phosphatidylserine decarboxylase (n-C14:0), encoded by asd [WP_091259795_1].
- H2O + 1,2-ditetradecanoyl-sn-glycerol 3-phosphate -> 1,2-Diacyl-sn-glycerol (ditetradecanoyl, n-C14:0) + Phosphate in the cytosol. Phosphatidate phosphatase (n-C14:0), no gene assigned.
- 1,2-Diacyl-sn-glycerol (ditetradecanoyl, n-C14:0) + ATP -> ADP + H+ + 1,2-ditetradecanoyl-sn-glycerol 3-phosphate in the cytosol. Diacylglycerol kinase (n-C14:0), encoded by WP_091260263.1.
- H+ + Phosphate + Cis-tetradec-7-enoyl-[acyl-carrier protein] (n-C14:1) -> Acyl carrier protein + Tetradecanoyl-phosphate (n-C14:1) in the cytosol. Acyl-(acyl carrier protein):phosphate acyltransferase (C14:1), encoded by plsX [WP_057898368_1].
- Glycerol 3-phosphate + Tetradecanoyl-phosphate (n-C14:1) -> 1-tetradec-7-enoyl-sn-glycerol 3-phosphate + H+ + Phosphate in the cytosol. Acyl-phosphate:glycerol-3-phosphate acyltransferase (C14:1), encoded by WP_057900369.1.
- 1-tetradec-7-enoyl-sn-glycerol 3-phosphate + Cis-tetradec-7-enoyl-[acyl-carrier protein] (n-C14:1) -> Acyl carrier protein + 1,2-ditetradec-7-enoyl-sn-glycerol 3-phosphate in the cytosol. 1-tetradec-7-enoyl-sn-glycerol 3-phosphate O-acyltransferase (n-C14:1) (EC 2.3.1.51), no gene assigned.
- CTP + H+ + 1,2-ditetradec-7-enoyl-sn-glycerol 3-phosphate -> CDP-1,2-ditetradec-7-enoylglycerol + Diphosphate in the cytosol. CDP-diacylglycerol synthetase (n-C14:1) (EC 2.7.7.41), no gene assigned.
- CDP-1,2-ditetradec-7-enoylglycerol + L-Serine -> CMP + H+ + Phosphatidylserine (ditetradec-7-enoyl, n-C14:1) in the cytosol. Phosphatidylserine syntase (n-C14:1), encoded by pssA [WP_057897094_1].
- H+ + Phosphatidylserine (ditetradec-7-enoyl, n-C14:1) -> CO2 + Phosphatidylethanolamine (ditetradec-7-enoyl, n-C14:1) in the cytosol. Phosphatidylserine decarboxylase (n-C14:1), encoded by asd [WP_091259795_1].
- H+ + Palmitoyl-ACP (n-C16:0ACP) + Phosphate -> Acyl carrier protein + Hexadecanoyl-phosphate (n-C16:0) in the cytosol. Acyl-(acyl carrier protein):phosphate acyltransferase (C16:0), encoded by plsX [WP_057898368_1].
- Glycerol 3-phosphate + Hexadecanoyl-phosphate (n-C16:0) -> 1-hexadecanoyl-sn-glycerol 3-phosphate + H+ + Phosphate in the cytosol. Acyl-phosphate:glycerol-3-phosphate acyltransferase (C16:0), encoded by WP_057900369.1.
- 1-hexadecanoyl-sn-glycerol 3-phosphate + Palmitoyl-ACP (n-C16:0ACP) -> Acyl carrier protein + 1,2-dihexadecanoyl-sn-glycerol 3-phosphate in the cytosol. 1-hexadecanoyl-sn-glycerol 3-phosphate O-acyltransferase (n-C16:0) (EC 2.3.1.51), encoded by K3F53_RS06435 [WP_057900370_1].
- CTP + H+ + 1,2-dihexadecanoyl-sn-glycerol 3-phosphate -> CDP-1,2-dihexadecanoylglycerol + Diphosphate in the cytosol. CDP-diacylglycerol synthetase (n-C16:0) (EC 2.7.7.41), encoded by K3F53_RS11380 [WP_057898446_1].
- CDP-1,2-dihexadecanoylglycerol + L-Serine -> CMP + H+ + Phosphatidylserine (dihexadecanoyl, n-C16:0) in the cytosol. Phosphatidylserine syntase (n-C16:0) (EC 2.7.8.8), encoded by pssA [WP_057897094_1] or pssA [WP_057899834_1].
- H+ + Phosphatidylserine (dihexadecanoyl, n-C16:0) -> CO2 + Phosphatidylethanolamine (dihexadecanoyl, n-C16:0) in the cytosol. Phosphatidylserine decarboxylase (n-C16:0) (EC 4.1.1.65), encoded by asd [WP_091259795_1].
- H2O + 1,2-dihexadecanoyl-sn-glycerol 3-phosphate -> 1,2-Diacyl-sn-glycerol (dihexadecanoyl, n-C16:0) + Phosphate in the cytosol. Phosphatidate phosphatase (n-C16:0) (EC 3.1.3.4), no gene assigned.
- 1,2-Diacyl-sn-glycerol (dihexadecanoyl, n-C16:0) + ATP -> ADP + H+ + 1,2-dihexadecanoyl-sn-glycerol 3-phosphate in the cytosol. Diacylglycerol kinase (n-C16:0) (EC 2.7.1.107), encoded by WP_091260263.1.
- H+ + Cis-hexadec-9-enoyl-[acyl-carrier protein] (n-C16:1) + Phosphate -> Acyl carrier protein + Hexadecanoyl-phosphate (n-C16:1) in the cytosol. Acyl-(acyl carrier protein):phosphate acyltransferase (C16:1), encoded by plsX [WP_057898368_1].
- Glycerol 3-phosphate + Hexadecanoyl-phosphate (n-C16:1) -> 1-hexadec-9-enoyl-sn-glycerol 3-phosphate + H+ + Phosphate in the cytosol. Acyl-phosphate:glycerol-3-phosphate acyltransferase (C16:1), encoded by WP_057900369.1.
- 1-hexadec-9-enoyl-sn-glycerol 3-phosphate + Cis-hexadec-9-enoyl-[acyl-carrier protein] (n-C16:1) -> Acyl carrier protein + 1,2-dihexadec-9-enoyl-sn-glycerol 3-phosphate in the cytosol. 1-hexadec-7-enoyl-sn-glycerol 3-phosphate O-acyltransferase (n-C16:1) (EC 2.3.1.51), encoded by K3F53_RS06435 [WP_057900370_1].
- CTP + H+ + 1,2-dihexadec-9-enoyl-sn-glycerol 3-phosphate -> CDP-1,2-dihexadec-9-enoylglycerol + Diphosphate in the cytosol. CDP-diacylglycerol synthetase (n-C16:1) (EC 2.7.7.41), encoded by K3F53_RS11380 [WP_057898446_1].
- CDP-1,2-dihexadec-9-enoylglycerol + L-Serine -> CMP + H+ + Phosphatidylserine (dihexadec-9-enoyl, n-C16:1) in the cytosol. Phosphatidylserine syntase (n-C16:1) (EC 2.7.8.8), encoded by pssA [WP_057897094_1] or pssA [WP_057899834_1].
- H+ + Phosphatidylserine (dihexadec-9-enoyl, n-C16:1) -> CO2 + Phosphatidylethanolamine (dihexadec-9enoyl, n-C16:1) in the cytosol. Phosphatidylserine decarboxylase (n-C16:1) (EC 4.1.1.65), encoded by asd [WP_091259795_1].
- H+ + Octadecanoyl-ACP (n-C18:0ACP) + Phosphate -> Acyl carrier protein + Octadecanoyl-phosphate (n-C18:0) in the cytosol. Acyl-(acyl carrier protein):phosphate acyltransferase (C18:0), encoded by plsX [WP_057898368_1].
- Glycerol 3-phosphate + Octadecanoyl-phosphate (n-C18:0) -> 1-octadecanoyl-sn-glycerol 3-phosphate + H+ + Phosphate in the cytosol. Acyl-phosphate:glycerol-3-phosphate acyltransferase (C18:0), encoded by WP_057900369.1.
- 1-octadecanoyl-sn-glycerol 3-phosphate + Octadecanoyl-ACP (n-C18:0ACP) -> Acyl carrier protein + 1,2-dioctadecanoyl-sn-glycerol 3-phosphate in the cytosol. 1-octadecanoyl-sn-glycerol 3-phosphate O-acyltransferase (n-C18:0) (EC 2.3.1.51), encoded by K3F53_RS06435 [WP_057900370_1].
- CTP + H+ + 1,2-dioctadecanoyl-sn-glycerol 3-phosphate -> CDP-1,2-dioctadecanoylglycerol + Diphosphate in the cytosol. CDP-diacylglycerol synthetase (n-C18:0) (EC 2.7.7.41), encoded by K3F53_RS11380 [WP_057898446_1].
- CDP-1,2-dioctadecanoylglycerol + Glycerol 3-phosphate -> CMP + H+ + Phosphatidylglycerophosphate (dioctadecanoyl, n-C18:0) in the cytosol. Phosphatidylglycerol synthase (n-C18:0) (EC 2.7.8.5), no gene assigned.
- H2O + Phosphatidylglycerophosphate (dioctadecanoyl, n-C18:0) -> Phosphatidylglycerol (dioctadecanoyl, n-C18:0) + Phosphate in the cytosol. Phosphatidylglycerol phosphate phosphatase (n-C18:0) (EC 3.1.3.27), no gene assigned.
- CDP-1,2-dioctadecanoylglycerol + L-Serine -> CMP + H+ + Phosphatidylserine (dioctadecanoyl, n-C18:0) in the cytosol. Phosphatidylserine syntase (n-C18:0) (EC 2.7.8.8), encoded by pssA [WP_057897094_1] or pssA [WP_057899834_1].
- H+ + Phosphatidylserine (dioctadecanoyl, n-C18:0) -> CO2 + Phosphatidylethanolamine (dioctadecanoyl, n-C18:0) in the cytosol. Phosphatidylserine decarboxylase (n-C18:0) (EC 4.1.1.65), encoded by asd [WP_091259795_1].
- H2O + 1,2-dioctadecanoyl-sn-glycerol 3-phosphate -> 1,2-Diacyl-sn-glycerol (dioctadecanoyl, n-C18:0) + Phosphate in the cytosol. Phosphatidate phosphatase (n-C18:0), no gene assigned.
- 1,2-Diacyl-sn-glycerol (dioctadecanoyl, n-C18:0) + ATP -> ADP + H+ + 1,2-dioctadecanoyl-sn-glycerol 3-phosphate in the cytosol. Diacylglycerol kinase (n-C18:0), encoded by WP_091260263.1.
- H+ + Cis-octadec-11-enoyl-[acyl-carrier protein] (n-C18:1) + Phosphate -> Acyl carrier protein + Octadecanoyl-phosphate (n-C18:1) in the cytosol. Acyl-(acyl carrier protein):phosphate acyltransferase (C18:1), encoded by plsX [WP_057898368_1].
- Glycerol 3-phosphate + Octadecanoyl-phosphate (n-C18:1) -> 1-octadec-11-enoyl-sn-glycerol 3-phosphate + H+ + Phosphate in the cytosol. Acyl-phosphate:glycerol-3-phosphate acyltransferase (C18:1), encoded by WP_057900369.1.
- 1-octadec-11-enoyl-sn-glycerol 3-phosphate + Cis-octadec-11-enoyl-[acyl-carrier protein] (n-C18:1) -> Acyl carrier protein + 1,2-dioctadec-11-enoyl-sn-glycerol 3-phosphate in the cytosol. 1-octadec-7-enoyl-sn-glycerol 3-phosphate O-acyltransferase (n-C18:1) (EC 2.3.1.51), encoded by K3F53_RS06435 [WP_057900370_1].
- CTP + H+ + 1,2-dioctadec-11-enoyl-sn-glycerol 3-phosphate -> CDP-1,2-dioctadec-11-enoylglycerol + Diphosphate in the cytosol. CDP-diacylglycerol synthetase (n-C18:1) (EC 2.7.7.41), encoded by K3F53_RS11380 [WP_057898446_1].
- CDP-1,2-dioctadec-11-enoylglycerol + L-Serine -> CMP + H+ + Phosphatidylserine (dioctadec-11-enoyl, n-C18:1) in the cytosol. Phosphatidylserine syntase (n-C18:1) (EC 2.7.8.8), encoded by pssA [WP_057897094_1] or pssA [WP_057899834_1].
- H+ + Phosphatidylserine (dioctadec-11-enoyl, n-C18:1) -> CO2 + Phosphatidylethanolamine (dioctadec-11-enoyl, n-C18:1) in the cytosol. Phosphatidylserine decarboxylase (n-C18:1) (EC 4.1.1.65), encoded by asd [WP_091259795_1].
- H2O + 1,2-dioctadec-11-enoyl-sn-glycerol 3-phosphate -> 1,2-Diacyl-sn-glycerol (dioctadec-11-enoyl, n-C18:1) + Phosphate in the cytosol. Phosphatidate phosphatase (n-C18:1), no gene assigned.
- 1,2-Diacyl-sn-glycerol (dioctadec-11-enoyl, n-C18:1) + ATP -> ADP + H+ + 1,2-dioctadec-11-enoyl-sn-glycerol 3-phosphate in the cytosol. Diacylglycerol kinase (n-C18:1), encoded by WP_091260263.1.
- Acetol + H+ + NADH -> (R)-Propane-1,2-diol + NAD+ in the cytosol. Aldose reductase (acetol), encoded by WP_091259807.1.
- 1,2-Diacyl-sn-glycerol (dihexadec-9-enoyl, n-C16:1) + ATP -> ADP + H+ + 1,2-dihexadec-9-enoyl-sn-glycerol 3-phosphate in the cytosol. Diacylglycerol kinase (n-C16:1), encoded by WP_091260263.1.
- Sn-Glycero-3-phosphoethanolamine + H2O -> Ethanolamine + Glycerol 3-phosphate + H+ in the cytosol. Glycerophosphodiester phosphodiesterase (Glycerophosphoethanolamine) (EC 3.1.4.46), encoded by K3F53_RS18305 [WP_057897284_1] or WP_082705922.1.
- Dodecanoyl-ACP (n-C12:0ACP) + Glycerol 3-phosphate -> 1-dodecanoyl-sn-glycerol 3-phosphate + Acyl carrier protein in the cytosol. Glycerol-3-phosphate acyltransferase (C12:0) (EC 2.3.1.15), encoded by plsX [WP_057898368_1].
- Glycerol 3-phosphate + Myristoyl-ACP (n-C14:0ACP) -> 1-tetradecanoyl-sn-glycerol 3-phosphate + Acyl carrier protein in the cytosol. Glycerol-3-phosphate acyltransferase (C14:0) (EC 2.3.1.15), encoded by plsX [WP_057898368_1].
- Glycerol 3-phosphate + Palmitoyl-ACP (n-C16:0ACP) -> 1-hexadecanoyl-sn-glycerol 3-phosphate + Acyl carrier protein in the cytosol. Glycerol-3-phosphate acyltransferase (C16:0) (EC 2.3.1.15), encoded by plsX [WP_057898368_1] or WP_057900369.1.
- Glycerol 3-phosphate + Cis-hexadec-9-enoyl-[acyl-carrier protein] (n-C16:1) -> 1-hexadec-9-enoyl-sn-glycerol 3-phosphate + Acyl carrier protein in the cytosol. Glycerol-3-phosphate acyltransferase (C16:1) (EC 2.3.1.15), encoded by plsX [WP_057898368_1] or WP_057900369.1.
- Glycerol 3-phosphate + Octadecanoyl-ACP (n-C18:0ACP) -> 1-octadecanoyl-sn-glycerol 3-phosphate + Acyl carrier protein in the cytosol. Glycerol-3-phosphate acyltransferase (C18:0) (EC 2.3.1.15), encoded by plsX [WP_057898368_1] or WP_057900369.1.
- Glycerol 3-phosphate + Cis-octadec-11-enoyl-[acyl-carrier protein] (n-C18:1) -> 1-octadec-11-enoyl-sn-glycerol 3-phosphate + Acyl carrier protein in the cytosol. Glycerol-3-phosphate acyltransferase (C18:1) (EC 2.3.1.15), encoded by plsX [WP_057898368_1] or WP_057900369.1.
- Glycerol 3-phosphate + NAD+ <-> Dihydroxyacetone phosphate + H+ + NADH in the cytosol. Glycerol-3-phosphate dehydrogenase (NAD) (EC 1.1.1.94), encoded by WP_057899316.1 or lhgO [WP_057899377_1].
- Glycerol 3-phosphate + Menaquinone 7 -> Dihydroxyacetone phosphate + Menaquinol 7 in the cytosol. Glycerol 3 phosphate dehydrogenase  menaquinone 7, encoded by WP_091260757.1.
- Glycerophosphoglycerol + H2O -> Glycerol + Glycerol 3-phosphate + H+ in the cytosol. Glycerophosphodiester phosphodiesterase (Glycerophosphoglycerol) (EC 3.1.4.46), encoded by K3F53_RS18305 [WP_057897284_1] or WP_082705922.1.
- H2O + 1,2-dihexadec-9-enoyl-sn-glycerol 3-phosphate -> 1,2-Diacyl-sn-glycerol (dihexadec-9-enoyl, n-C16:1) + Phosphate in the periplasm. Phosphatidate phosphatase (periplasmic, n-C16:1), no gene assigned.
- H2O + Phosphatidylglycerol (didodecanoyl, n-C12:0) -> 2-Acyl-sn-glycero-3-phosphoglycerol (n-C12:0) + Dodecanoate (n-C12:0) + H+ in the periplasm. Phospholipase A1 (phosphatidylglycerol, n-C12:0) (periplasm), no gene assigned.
- H2O + Phosphatidylglycerol (ditetradecanoyl, n-C14:0) -> 2-Acyl-sn-glycero-3-phosphoglycerol (n-C14:0) + H+ + Tetradecanoate (n-C14:0) in the periplasm. Phospholipase A1 (phosphatidylglycerol, n-C14:0) (periplasm), no gene assigned.
- H2O + Phosphatidylglycerol (dihexadecanoyl, n-C16:0) -> 2-Acyl-sn-glycero-3-phosphoglycerol (n-C16:0) + H+ + Hexadecanoate (n-C16:0) in the periplasm. Phospholipase A1 (phosphatidylglycerol, n-C16:0) (periplasm), no gene assigned.
- H2O + Phosphatidylglycerol (dihexadec-9-enoyl, n-C16:1) -> 2-Acyl-sn-glycero-3-phosphoglycerol (n-C16:1) + H+ + Hexadecenoate (n-C16:1) in the periplasm. Phospholipase A1 (phosphatidylglycerol, n-C16:1) (periplasm), no gene assigned.
- H2O + Phosphatidylglycerol (dioctadec-11-enoyl, n-C18:1) -> 2-Acyl-sn-glycero-3-phosphoglycerol (n-C18:1) + H+ + Octadecenoate (n-C18:1) in the periplasm. Phospholipase A1 (phosphatidylglycerol, n-C18:1) (periplasm), no gene assigned.
- H2O + 1,2-didodecanoyl-sn-glycerol 3-phosphate -> 1-dodecanoyl-sn-glycerol 3-phosphate + Dodecanoate (n-C12:0) + H+ in the periplasm. Phospholipase A2 (phosphatidate, n-C12:0) (periplasm) (EC 3.1.1.4), no gene assigned.
- 1-dodecanoyl-sn-glycerol 3-phosphate + H2O -> Dodecanoate (n-C12:0) + Glycerol 3-phosphate + H+ in the periplasm. Lysophospholipase L1 (2-acylglycerophosphotidate, n-C12:0) (periplasm) (EC 3.1.1.5), encoded by WP_082706102.1.
- H2O + 1,2-ditetradecanoyl-sn-glycerol 3-phosphate -> 1-tetradecanoyl-sn-glycerol 3-phosphate + H+ + Tetradecanoate (n-C14:0) in the periplasm. Phospholipase A2 (phosphatidate, n-C14:0) (periplasm) (EC 3.1.1.4), no gene assigned.
- 1-tetradecanoyl-sn-glycerol 3-phosphate + H2O -> Glycerol 3-phosphate + H+ + Tetradecanoate (n-C14:0) in the periplasm. Lysophospholipase L1 (2-acylglycerophosphotidate, n-C14:0) (periplasm) (EC 3.1.1.5), encoded by WP_082706102.1.
- H2O + 1,2-ditetradec-7-enoyl-sn-glycerol 3-phosphate -> 1-tetradec-7-enoyl-sn-glycerol 3-phosphate + H+ + Tetradecenoate (n-C14:1) in the periplasm. Phospholipase A2 (phosphatidate, n-C14:1) (periplasm) (EC 3.1.1.4), no gene assigned.
- 1-tetradec-7-enoyl-sn-glycerol 3-phosphate + H2O -> Glycerol 3-phosphate + H+ + Tetradecenoate (n-C14:1) in the periplasm. Lysophospholipase L1 (2-acylglycerophosphotidate, n-C14:1) (periplasm) (EC 3.1.1.5), encoded by WP_082706102.1.
- H2O + 1,2-dihexadecanoyl-sn-glycerol 3-phosphate -> 1-hexadecanoyl-sn-glycerol 3-phosphate + H+ + Hexadecanoate (n-C16:0) in the periplasm. Phospholipase A2 (phosphatidate, n-C16:0) (periplasm) (EC 3.1.1.4), no gene assigned.
- 1-hexadecanoyl-sn-glycerol 3-phosphate + H2O -> Glycerol 3-phosphate + H+ + Hexadecanoate (n-C16:0) in the periplasm. Lysophospholipase L1 (2-acylglycerophosphotidate, n-C16:0) (periplasm) (EC 3.1.1.5), encoded by WP_082706102.1.
- H2O + 1,2-dihexadec-9-enoyl-sn-glycerol 3-phosphate -> 1-hexadec-9-enoyl-sn-glycerol 3-phosphate + H+ + Hexadecenoate (n-C16:1) in the periplasm. Phospholipase A2 (phosphatidate, n-C16:1) (periplasm), no gene assigned.
- 1-hexadec-9-enoyl-sn-glycerol 3-phosphate + H2O -> Glycerol 3-phosphate + H+ + Hexadecenoate (n-C16:1) in the periplasm. Lysophospholipase L1 (2-acylglycerophosphotidate, n-C16:1) (periplasm), encoded by WP_082706102.1.
- H2O + 1,2-dioctadecanoyl-sn-glycerol 3-phosphate -> 1-octadecanoyl-sn-glycerol 3-phosphate + H+ + Octadecanoate (n-C18:0) in the periplasm. Phospholipase A2 (phosphatidate, n-C18:0) (periplasm) (EC 3.1.1.4), no gene assigned.
- 1-octadecanoyl-sn-glycerol 3-phosphate + H2O -> Glycerol 3-phosphate + H+ + Octadecanoate (n-C18:0) in the periplasm. Lysophospholipase L1 (2-acylglycerophosphotidate, n-C18:0) (periplasm) (EC 3.1.1.5), encoded by WP_082706102.1.
- H2O + 1,2-dioctadec-11-enoyl-sn-glycerol 3-phosphate -> 1-octadec-11-enoyl-sn-glycerol 3-phosphate + H+ + Octadecenoate (n-C18:1) in the periplasm. Phospholipase A2 (phosphatidate, n-C18:1) (periplasm), no gene assigned.
- 1-octadec-11-enoyl-sn-glycerol 3-phosphate + H2O -> Glycerol 3-phosphate + H+ + Octadecenoate (n-C18:1) in the periplasm. Lysophospholipase L1 (2-acylglycerophosphotidate, n-C18:1) (periplasm), encoded by WP_082706102.1.
- H2O + Phosphatidylethanolamine (didodecanoyl, n-C12:0) -> 1-Acyl-sn-glycero-3-phosphoethanolamine (n-C12:0) + Dodecanoate (n-C12:0) + H+ in the periplasm. Phospholipase A2 (phosphatidylethanolamine, n-C12:0) (periplasm), no gene assigned.
- 1-Acyl-sn-glycero-3-phosphoethanolamine (n-C12:0) + H2O -> Dodecanoate (n-C12:0) + Sn-Glycero-3-phosphoethanolamine + H+ in the periplasm. Lysophospholipase L1 (2-acylglycerophosphoethanolamine, n-C12:0) (periplasm), encoded by WP_082706102.1.
- H2O + Phosphatidylethanolamine (ditetradecanoyl, n-C14:0) -> 1-Acyl-sn-glycero-3-phosphoethanolamine (n-C14:0) + H+ + Tetradecanoate (n-C14:0) in the periplasm. Phospholipase A2 (phosphatidylethanolamine, n-C14:0) (periplasm), no gene assigned.
- 1-Acyl-sn-glycero-3-phosphoethanolamine (n-C14:0) + H2O -> Sn-Glycero-3-phosphoethanolamine + H+ + Tetradecanoate (n-C14:0) in the periplasm. Lysophospholipase L1 (2-acylglycerophosphoethanolamine, n-C14:0) (periplasm), encoded by WP_082706102.1.
- H2O + Phosphatidylethanolamine (ditetradec-7-enoyl, n-C14:1) -> 1-Acyl-sn-glycero-3-phosphoethanolamine (n-C14:1) + H+ + Tetradecenoate (n-C14:1) in the periplasm. Phospholipase A2 (phosphatidylethanolamine, n-C14:1) (periplasm), no gene assigned.
- 1-Acyl-sn-glycero-3-phosphoethanolamine (n-C14:1) + H2O -> Sn-Glycero-3-phosphoethanolamine + H+ + Tetradecenoate (n-C14:1) in the periplasm. Lysophospholipase L1 (2-acylglycerophosphoethanolamine, n-C14:1) (periplasm), encoded by WP_082706102.1.
- H2O + Phosphatidylethanolamine (dihexadecanoyl, n-C16:0) -> 1-Acyl-sn-glycero-3-phosphoethanolamine (n-C16:0) + H+ + Hexadecanoate (n-C16:0) in the periplasm. Phospholipase A2 (phosphatidylethanolamine, n-C16:0) (periplasm), no gene assigned.
- 1-Acyl-sn-glycero-3-phosphoethanolamine (n-C16:0) + H2O -> Sn-Glycero-3-phosphoethanolamine + H+ + Hexadecanoate (n-C16:0) in the periplasm. Lysophospholipase L1 (2-acylglycerophosphoethanolamine, n-C16:0) (periplasm), encoded by WP_082706102.1.
- H2O + Phosphatidylethanolamine (dihexadec-9enoyl, n-C16:1) -> 1-Acyl-sn-glycero-3-phosphoethanolamine (n-C16:1) + H+ + Hexadecenoate (n-C16:1) in the periplasm. Phospholipase A2 (phosphatidylethanolamine, n-C16:1) (periplasm), no gene assigned.
- 1-Acyl-sn-glycero-3-phosphoethanolamine (n-C16:1) + H2O -> Sn-Glycero-3-phosphoethanolamine + H+ + Hexadecenoate (n-C16:1) in the periplasm. Lysophospholipase L1 (2-acylglycerophosphoethanolamine, n-C16:1) (periplasm), encoded by WP_082706102.1.
- H2O + Phosphatidylethanolamine (dioctadecanoyl, n-C18:0) -> 1-Acyl-sn-glycero-3-phosphoethanolamine (n-C18:0) + H+ + Octadecanoate (n-C18:0) in the periplasm. Phospholipase A2 (phosphatidylethanolamine, n-C18:0) (periplasm), no gene assigned.
- 1-Acyl-sn-glycero-3-phosphoethanolamine (n-C18:0) + H2O -> Sn-Glycero-3-phosphoethanolamine + H+ + Octadecanoate (n-C18:0) in the periplasm. Lysophospholipase L1 (2-acylglycerophosphoethanolamine, n-C18:0) (periplasm), encoded by WP_082706102.1.
- H2O + Phosphatidylethanolamine (dioctadec-11-enoyl, n-C18:1) -> 1-Acyl-sn-glycero-3-phosphoethanolamine (n-C18:1) + H+ + Octadecenoate (n-C18:1) in the periplasm. Phospholipase A2 (phosphatidylethanolamine, n-C18:1) (periplasm), no gene assigned.
- 1-Acyl-sn-glycero-3-phosphoethanolamine (n-C18:1) + H2O -> Sn-Glycero-3-phosphoethanolamine + H+ + Octadecenoate (n-C18:1) in the periplasm. Lysophospholipase L1 (2-acylglycerophosphoethanolamine, n-C18:1) (periplasm), encoded by WP_082706102.1.
- H2O + Phosphatidylglycerol (dioctadecanoyl, n-C18:0) -> 1-Acyl-sn-glycero-3-phosphoglycerol (n-C18:0) + H+ + Octadecanoate (n-C18:0) in the periplasm. Phospholipase A2 (phosphatidylglycerol, n-C18:0) (periplasm), no gene assigned.
- 1-Acyl-sn-glycero-3-phosphoglycerol (n-C18:0) + H2O -> Glycerophosphoglycerol + H+ + Octadecanoate (n-C18:0) in the periplasm. Lysophospholipase L1 (2-acylglycerophosphoglycerol, n-C18:0) (periplasm), encoded by WP_082706102.1.